Pathway: Glyoxylate and dicarboxylate metabolism - Rhodococcus ruber
KEGG pathway rrz00630
Organism: Rhodococcus ruber (Prokaryotes > Bacteria > Actinomycetota > Rhodococcus)
The steps and any description are KEGG's general ones. This genome's genes are matched to them by orthology.
Class: Metabolism > Carbohydrate metabolism

Propanoyl-CoA metabolism, propanoyl-CoA => succinyl-CoA (module M00741, complete in this genome)
1) Propanoyl-CoA => (S)-Methylmalonyl-CoA. ATP + Propanoyl-CoA + HCO3- <=> ADP + Orthophosphate + (S)-Methylmalonyl-CoA (R01859, EC 6.4.1.3). Catalysed by acetyl-CoA/propionyl-CoA/long-chain acyl-CoA carboxylase, biotin carboxylase, biotin carboxyl carrier protein: CS378_06915; acetyl-CoA/propionyl-CoA carboxylase carboxyl transferase subunit: CS378_05520; propionyl-CoA/long-chain acyl-CoA carboxylase carboxyl transferase subunit: CS378_06870; acyl-CoA carboxylase epsilon subunit: CS378_06875.
2) (S)-Methylmalonyl-CoA => (R)-Methylmalonyl-CoA. (R)-Methylmalonyl-CoA <=> (S)-Methylmalonyl-CoA (R02765, EC 5.1.99.1). Catalysed by methylmalonyl-CoA/ethylmalonyl-CoA epimerase: mce (CS378_00025), CS378_11495, CS378_16830.
3) (R)-Methylmalonyl-CoA <=> Succinyl-CoA (R00833, EC 5.4.99.2). Catalysed by methylmalonyl-CoA mutase: mutA (CS378_03220), CS378_03225.

Glyoxylate cycle (module M00012, partly present)
1) Acetyl-CoA + Oxaloacetate <=> Citrate. Citrate + CoA <=> Acetyl-CoA + H2O + Oxaloacetate (R00351, EC 2.3.3.1). Catalysed by citrate synthase: CS378_11740, CS378_21370, CS378_21400.
2) Citrate <=> cis-Aconitate. Citrate <=> cis-Aconitate + H2O (R01325, EC 4.2.1.3). Catalysed by aconitate hydratase A / 2-methylisocitrate dehydratase: acnA (CS378_03135).
3) cis-Aconitate <=> Isocitrate. Isocitrate <=> cis-Aconitate + H2O (R01900, EC 4.2.1.3). Catalysed by aconitate hydratase A / 2-methylisocitrate dehydratase: acnA.
4) Isocitrate => Glyoxylate. Isocitrate <=> Succinate + Glyoxylate (R00479, EC 4.1.3.1). Catalysed by isocitrate/methylisocitrate lyase: CS378_09250.
5) Acetyl-CoA + Glyoxylate <=> (S)-Malate. (S)-Malate + CoA <=> Acetyl-CoA + H2O + Glyoxylate (R00472, EC 2.3.3.9). Catalysed by malate synthase: CS378_03775.
6) (S)-Malate <=> Oxaloacetate. Reaction R00342. No gene is listed for this step.

Further reactions
  Acetyl-CoA => Acetoacetyl-CoA. 2 Acetyl-CoA <=> CoA + Acetoacetyl-CoA (R00238, EC 2.3.1.9). Catalysed by acetyl-CoA C-acetyltransferase: CS378_00030, CS378_12240, CS378_13685, CS378_13835, CS378_14565, CS378_14605, CS378_14765, CS378_15620, CS378_18330, CS378_19795, CS378_22290, CS378_24735.
  (2S)-Ethylmalonyl-CoA <=> (2R)-Ethylmalonyl-CoA (R09979, EC 5.1.99.1). Catalysed by methylmalonyl-CoA/ethylmalonyl-CoA epimerase: mce, CS378_11495, CS378_16830.
  2-Phosphoglycolate => Glycolate. 2-Phosphoglycolate + H2O <=> Glycolate + Orthophosphate (R01334, EC 3.1.3.18). Catalysed by phosphoglycolate phosphatase: CS378_05435.
  Glycolate + Oxygen <=> Glyoxylate + Hydrogen peroxide (R00475, EC 1.1.3.15). Catalysed by glycolate dehydrogenase FAD-linked subunit: CS378_00340, CS378_06995.
  Hydrogen peroxide => Oxygen. 2 Hydrogen peroxide <=> Oxygen + 2 H2O (R00009, EC 1.11.1.6). Catalysed by catalase: CS378_09850, CS378_15795, CS378_18690.
  Glycine => L-Serine. 5,10-Methylenetetrahydrofolate + Glycine + H2O <=> Tetrahydrofolate + L-Serine (R00945, EC 2.1.2.1). Catalysed by glycine hydroxymethyltransferase: CS378_22755.
  Glycine => Ammonia. Glycine + Tetrahydrofolate + NAD+ <=> 5,10-Methylenetetrahydrofolate + Ammonia + CO2 + NADH + H+ (R01221, EC 1.4.1.27). Catalysed by glycine cleavage system P protein (glycine dehydrogenase): gcvP (CS378_03790); dihydrolipoyl dehydrogenase: lpdA (CS378_09335), lpdA (CS378_11970); glycine cleavage system T protein (aminomethyltransferase): gcvT (CS378_05270); glycine cleavage system H protein: gcvH (CS378_03815).
  2-Oxoglutarate + Glyoxylate => 2-Hydroxy-3-oxoadipate. 2-Hydroxy-3-oxoadipate + CO2 <=> 2-Oxoglutarate + Glyoxylate (R00474, EC 2.2.1.5). Catalysed by multifunctional 2-oxoglutarate metabolism enzyme: kgd (CS378_23630).
  Glycolate => Glyoxylate. Glycolate + Acceptor <=> Glyoxylate + Reduced acceptor (R00476, EC 1.1.99.14). Catalysed by glycolate dehydrogenase FAD-linked subunit: CS378_00340, CS378_06995.
  L-Glutamate => L-Glutamine. ATP + L-Glutamate + Ammonia <=> ADP + Orthophosphate + L-Glutamine (R00253, EC 6.3.1.2). Catalysed by glutamine synthetase: glnT (CS378_00770), glnA (CS378_05310), CS378_05365.
  D-Glycerate => 2-Phospho-D-glycerate. D-Glycerate + ATP <=> 2-Phospho-D-glycerate + ADP (R08572, EC 2.7.1.165). Catalysed by glycerate 2-kinase: CS378_23820.
  Acetate => Acetyl-CoA. ATP + Acetate + CoA <=> AMP + Diphosphate + Acetyl-CoA (R00235, EC 6.2.1.1). Catalysed by acetyl-CoA synthetase: CS378_01320, CS378_04435, CS378_10800, CS378_10925, acs (CS378_18840).
  4-Hydroxy-2-oxoglutarate <=> Pyruvate + Glyoxylate (R00470, EC 4.1.3.42). Catalysed by 2-dehydro-3-deoxyphosphogluconate aldolase / (4S)-4-hydroxy-2-oxoglutarate aldolase: CS378_14975.
  N-Formylderivatives => Formate. 10-Formyltetrahydrofolate + H2O <=> Formate + Tetrahydrofolate (R00944, EC 3.5.1.10). Catalysed by formyltetrahydrofolate deformylase: purU (CS378_09010).

Compounds on the reference map, across all species
Oxygen; CO2; Ammonia; Pyruvate; Acetyl-CoA; L-Glutamate; 2-Oxoglutarate; Hydrogen peroxide; Acetate; Oxaloacetate; Glycine; Succinate; Glyoxylate; Formate; L-Glutamine; L-Serine; Succinyl-CoA; Propanoyl-CoA; Glycerone phosphate; Butanoyl-CoA; (S)-Malate; Citrate; Glycolate; Hydroxypyruvate; 3-Phospho-D-glycerate; Oxalate; D-Glycerate; Glycolaldehyde; Isocitrate; Oxalyl-CoA; Acetoacetyl-CoA; cis-Aconitate; meso-Tartaric acid; 2-Phospho-D-glycerate; (S)-Methylmalonyl-CoA; Formyl-CoA; Crotonoyl-CoA; Pentanoyl-CoA; (R,R)-Tartaric acid; Dihydroxyfumarate; 2-Phosphoglycolate; 4-Hydroxy-2-oxoglutarate; 2-Hydroxy-3-oxopropanoate; D-Ribulose 1,5-bisphosphate; (R)-Methylmalonyl-CoA; Ethylene glycol; Mesaconate; 3-Ethylmalate; 3-Oxalomalate; 3-Propylmalate; Formyl phosphate; 2-Hydroxy-3-oxoadipate; 2-Hydroxy-3-oxosuccinate; trans-2,3-Epoxysuccinate; (R)-3-Hydroxybutanoyl-CoA; L-threo-3-Methylaspartate; L-Malyl-CoA; L-erythro-3-Methylmalyl-CoA; 2-Methylfumaryl-CoA; N-Formylderivatives; (2S)-Ethylmalonyl-CoA; (2S)-Methylsuccinyl-CoA; (2R)-Ethylmalonyl-CoA; D-Ribulose 1-phosphate

Modules complete in this genome
  Propanoyl-CoA metabolism, propanoyl-CoA => succinyl-CoA (M00741)
  Glycine cleavage system (M00621)

Related pathways
  Glycolysis / Gluconeogenesis; Citrate cycle (TCA cycle); Pentose phosphate pathway; Ascorbate and aldarate metabolism; Fatty acid degradation; Purine metabolism; Alanine, aspartate and glutamate metabolism; Glycine, serine and threonine metabolism; Pyruvate metabolism; Carbon fixation by Calvin cycle; Vitamin B6 metabolism; Nitrogen metabolism
